Organism: Roseinatronobacter thiooxidans. Proteins placed by automatic annotation (unreviewed entries).

Sub-pathway: succinyl-CoA from propanoyl-CoA
Step 1 of 3: propionyl-CoA carboxylase (EC 6.4.1.3). Genes: LY56_00322 (A0A2W7SC37)
  propanoyl-CoA + hydrogencarbonate + ATP = (S)-methylmalonyl-CoA + ADP + phosphate + H(+) [RHEA:23720]

Pathway: propanoyl-CoA degradation (metabolic intermediate metabolism) in Roseinatronobacter thiooxidans.
